biotin-carboxyl carrier protein assembly

Organism: Ricinus communis
Source: CastorbeanCyc enzyme list, placed on PMN pathways by enzyme name (computationally predicted pathway/genome database)

Identifier: PWY0-1264
Synonyms: BCCP assembly; [biotin-carboxyl carrier protein]
Pathway class: Generation of Precursor Metabolites and Energy
Linked pathways: acetyl-CoA -> pyruvate decarboxylation to acetyl CoA; malonyl-CoA -> fatty acid biosynthesis initiation I
Evidence in the reference record: experimental

Summary (from the reference record of this pathway):
General Background Biotin-dependent carboxylases constitute a group of enzymes with many common features in structure and mechanism. These enzymes have been identified in prokaryotic and eukaryotic organisms. Some members of this family include acetyl-CoA carboxylase, propionyl-CoA carboxylase, pyruvate decarboxylase and the Propionibacterium freudenreichii transcarboxylase [PMID 8366018]. These enzymes are involved in various metabolic reactions such as lipogenesis, gluconeogenesis, and amino acid metabolism. Another group of bioin-dependent enzymes are the decarboxylases mediating sodium transport [PMID 2896195] (for an example, see biotin-dependent malonate decarboxylase from Malonomonas rubra). The different biotin-dependent enzymes have different architectures in different organisms. For example, eukaryotic acetyl-CoA carboxylases contain three functional modules in one large polypeptide (biotin carboxylase/biotin-carboxyl-carrier protein/carboxyltransferase), eukaryotic propionyl-CoA-carboxylases and bifunctional acetyl/propionyl-CoA carboxylases of Mycobacteria are composed of a coupled biotin carboxylase/biotin-carboxyl-carrier protein polypeptide and separate carboxyltransferase proteins, while all the subunits of Escherichia coli acetyl-CoA carboxylase exist as single proteins [PMID 8102604, 7909542, 8772169]. About This Pathway The enzyme acetyl-CoA carboxylase is one of the key enzymes in the biosynthesis of fatty acids (see superpathway of fatty acid biosynthesis initiation (E. coli)). The Escherichia coli K-12 enzyme complex is composed of two catalytic units and one carrier protein, encoded by four different genes. The catalytic units are biotin carboxylase (BC), a homodimer encoded by the accC gene, and acetyl-CoA carboxylase (ACCT), an α2β2 tetramer, encoded by the accA and accD genes. The carrier protein is the biotin carboxyl carrier protein (BCCP), a homodimer encoded by the accB gene. The BCCP monomer is biotinylated by the enzyme biotin-[acetyl-CoA-carboxylase] ligase. Following dimerization of the biotinylated monomers, biotin carboxylase (BC) catalyzes the addition of CO2 to the carrier protein dimer, forming a carboxylated-biotinylated [BCCP dimer] (carboxy-BCCP). a carboxylated-biotinylated [BCCP dimer] in turn is the substrate for ACCT, which transfers the carboxy group to acetyl-CoA, resulting in the formation of malonyl-CoA and the regeneration of biotin carboxyl carrier protein (dimer). Both biotinylation and carboxylation of the carrier protein require ATP, while the last step, transfer of the carboxy group to acetyl-CoA, does not [PMID 15749055]. The pathway has been summarized by the EC reaction 6.4.1.2, as follows: ATP + acetyl-CoA + hydrogencarbonate → malonyl-CoA + ADP + phosphate + H+

Reactions in order:
1. a [biotin carboxyl-carrier protein]-L-lysine + biotin + ATP => diphosphate + AMP + a [biotin carboxyl-carrier protein]-N6-biotinyl-L-lysine + H+ (EC 6.3.4.15; BIOTINLIG-RXN)
   enzyme: biotin-[acetyl-CoA-carboxylase] ligase, encoded by 29908.T000247, 29666.T000054, 32542.T000002
2. 2 [biotin carboxyl-carrier protein]-N6-biotinyl-L-lysine => a [biotin carboxyl-carrier-protein dimer]-N6-biotinyl-L-lysine (RXN-7101; spontaneous)
3. a [biotin carboxyl-carrier-protein dimer]-N6-biotinyl-L-lysine + hydrogen carbonate + ATP => phosphate + a [carboxyl-carrier protein dimer]-N6-carboxybiotinyl-L-lysine + ADP + H+ (EC 6.3.4.14; BIOTIN-CARBOXYL-RXN)
   enzyme: biotin carboxylase, encoded by 29908.T000042, 30185.T000039, 32909.T000001
   follows step 4
4. acetyl-CoA + a [carboxyl-carrier protein dimer]-N6-carboxybiotinyl-L-lysine => malonyl-CoA + a [biotin carboxyl-carrier-protein dimer]-N6-biotinyl-L-lysine (EC 2.1.3.15; RXN0-5055)
   no enzyme is linked to this step in the database

Genes (6): 29908.T000247, 29666.T000054, 32542.T000002, 29908.T000042, 30185.T000039, 32909.T000001
